Organism: Medicago truncatula
Source: MapMan bin assignment (PLAZA 5.0)

Factor (1):
Medtr1g026078

MapMan bin: Cellular respiration > oxidative phosphorylation > NADH dehydrogenase complex > assembly
Identifier: 2.4.1.5
Parent bin: Cellular respiration > oxidative phosphorylation > NADH dehydrogenase complex
Child terms with annotated genes: Cellular respiration > oxidative phosphorylation > NADH dehydrogenase complex > assembly > assembly factor (CIAF1) (1)
